# Pantothenate and CoA biosynthesis - Leucobacter allii
KEGG pathway lall00770
Organism: Leucobacter allii (Prokaryotes > Bacteria > Actinomycetota > Leucobacter)
Genes are placed on KEGG's reference pathway by orthology. The organism may not use every step.
Class: Metabolism > Metabolism of cofactors and vitamins

Coenzyme A biosynthesis, pantothenate => CoA (module M00120, complete in this genome):
1) Pantothenate => D-4'-Phosphopantothenate. ATP + Pantothenate <=> ADP + D-4'-Phosphopantothenate (R03018, EC 2.7.1.33). Catalysed by type I pantothenate kinase: coaA (MUN78_03845).
2) D-4'-Phosphopantothenate => (R)-4'-Phosphopantothenoyl-L-cysteine. CTP + D-4'-Phosphopantothenate + L-Cysteine <=> CMP + Diphosphate + (R)-4'-Phosphopantothenoyl-L-cysteine (R04231, EC 6.3.2.5). Catalysed by phosphopantothenoylcysteine decarboxylase / phosphopantothenate---cysteine ligase: MUN78_08845.
3) (R)-4'-Phosphopantothenoyl-L-cysteine => Pantetheine 4'-phosphate. (R)-4'-Phosphopantothenoyl-L-cysteine <=> Pantetheine 4'-phosphate + CO2 (R03269, EC 4.1.1.36). Catalysed by phosphopantothenoylcysteine decarboxylase / phosphopantothenate---cysteine ligase: MUN78_08845.
4) Pantetheine 4'-phosphate <=> Dephospho-CoA. ATP + Pantetheine 4'-phosphate <=> Diphosphate + Dephospho-CoA (R03035, EC 2.7.7.3). Catalysed by pantetheine-phosphate adenylyltransferase: coaD (MUN78_08155).
5) Dephospho-CoA => CoA. ATP + Dephospho-CoA <=> ADP + CoA (R00130, EC 2.7.1.24). Catalysed by dephospho-CoA kinase: coaE (MUN78_06070).

Pantothenate biosynthesis, valine/L-aspartate => pantothenate (module M00119, partly present):
1) L-Valine <=> 3-Methyl-2-oxobutanoic acid. L-Valine + 2-Oxoglutarate <=> 3-Methyl-2-oxobutanoic acid + L-Glutamate (R01214, EC 2.6.1.42). Catalysed by branched-chain amino acid aminotransferase: MUN78_05595.
2) 3-Methyl-2-oxobutanoic acid => 2-Dehydropantoate. 5,10-Methylenetetrahydrofolate + 3-Methyl-2-oxobutanoic acid + H2O <=> Tetrahydrofolate + 2-Dehydropantoate (R01226, EC 2.1.2.11). Catalysed by 3-methyl-2-oxobutanoate hydroxymethyltransferase: panB (MUN78_13135).
3) 2-Dehydropantoate <=> (R)-Pantoate. (R)-Pantoate + NADP+ <=> 2-Dehydropantoate + NADPH + H+ (R02472, EC 1.1.1.169). Catalysed by 2-dehydropantoate 2-reductase: MUN78_14540.
4) New starting compound: L-Aspartate => beta-Alanine. Reaction R00489. No gene is listed for this step.
5) (R)-Pantoate + beta-Alanine => Pantothenate. ATP + (R)-Pantoate + beta-Alanine <=> AMP + Diphosphate + Pantothenate (R02473, EC 6.3.2.1). Catalysed by pantoate--beta-alanine ligase: panC (MUN78_13140).

Further reactions:
  3-Aminopropanal => beta-Alanine. 3-Aminopropanal + NAD+ + H2O <=> beta-Alanine + NADH + H+ (R00904, EC 1.2.1.3). Catalysed by aldehyde dehydrogenase (NAD+): MUN78_01350, MUN78_02045, MUN78_02470.
  Pyruvate => (S)-2-Acetolactate. (S)-2-Acetolactate + CO2 <=> 2 Pyruvate (R00226, EC 2.2.1.6). Catalysed by acetolactate synthase I/II/III large subunit: MUN78_00800, MUN78_04965, MUN78_11530; acetolactate synthase I/III small subunit: ilvN (MUN78_04970).
  (S)-2-Acetolactate => (R)-2,3-Dihydroxy-3-methylbutanoate. (R)-2,3-Dihydroxy-3-methylbutanoate + NADP+ <=> (S)-2-Acetolactate + NADPH + H+ (R04439, EC 1.1.1.86). Catalysed by ketol-acid reductoisomerase: ilvC (MUN78_04975).
  (R)-2,3-Dihydroxy-3-methylbutanoate => 3-Methyl-2-oxobutanoic acid. (R)-2,3-Dihydroxy-3-methylbutanoate <=> 3-Methyl-2-oxobutanoic acid + H2O (R04441, EC 4.2.1.9). Catalysed by dihydroxy-acid dehydratase: ilvD (MUN78_04960).
  5,6-Dihydrouracil => 3-Ureidopropionate. 5,6-Dihydrouracil + H2O <=> 3-Ureidopropionate (R02269, EC 3.5.2.2). Catalysed by dihydropyrimidinase: hydA (MUN78_02025).
  3-Ureidopropionate => beta-Alanine. 3-Ureidopropionate + H2O <=> beta-Alanine + CO2 + Ammonia (R00905, EC 3.5.1.6). Catalysed by beta-ureidopropionase: MUN78_02040; beta-ureidopropionase / N-carbamoyl-L-amino-acid hydrolase: MUN78_00810.
  Pantetheine => Pantetheine 4'-phosphate. ATP + Pantetheine <=> ADP + Pantetheine 4'-phosphate (R02971, EC 2.7.1.33). Catalysed by type I pantothenate kinase: coaA.
  N-((R)-Pantothenoyl)-L-cysteine => (R)-4'-Phosphopantothenoyl-L-cysteine. ATP + N-((R)-Pantothenoyl)-L-cysteine <=> ADP + (R)-4'-Phosphopantothenoyl-L-cysteine (R04391, EC 2.7.1.33). Catalysed by type I pantothenate kinase: coaA.

Modules complete in this genome:
  Valine/isoleucine biosynthesis, pyruvate => valine / 2-oxobutanoate => isoleucine (M00019)
  Coenzyme A biosynthesis, pantothenate => CoA (M00120)
